EMBL GEMs Oribacterium parvum ACB1: Folate Metabolism
Organism: Oribacterium parvum ACB1
11 reactions and 11 genes.
The model file names no subsystems; reactions are grouped by the subsystem or pathway that their identifiers have in BiGG, VMH, KEGG or MetaCyc, so a group may be only a fragment of its pathway.

1. Dihydrofolate reductase (DHFOR2)
   7,8-Dihydrofolate + NADP+ <=> NADPH + Folate  (cytosol)

2. Formate-tetrahydrofolate ligase (FTHFLi), EC 6.3.4.3
   ATP + Formate + 5,6,7,8-Tetrahydrofolate => 10-Formyltetrahydrofolate + ADP + Phosphate  (cytosol)
   Genes: HMPREF9625_RS07895 [WP_009534167_1]

3. Methenyltetrahydrofolate cyclohydrolase (MTHFC), EC 3.5.4.9
   H2O + 5,10-Methenyltetrahydrofolate <=> 10-Formyltetrahydrofolate + H+  (cytosol)
   Genes: HMPREF9625_RS07130 [WP_009534028_1] or HMPREF9625_RS07135 [WP_009534029_1] or HMPREF9625_RS07895 [WP_009534167_1]

4. Glycolaldehyde dehydrogenase (GCALDD), EC 1.2.1.21
   Glycolaldehyde + H2O + NAD+ => Glycolate + 2 H+ + NADH  (cytosol)

5. Glycine Cleavage System (GLYCL), EC 2.1.2.10
   Glycine + NAD+ + 5,6,7,8-Tetrahydrofolate => CO2 + 5,10-Methylenetetrahydrofolate + NADH + Ammonium  (cytosol)
   Genes: lpdA [WP_009535306_1] and gcvPB [WP_009535307_1] and gcvPA [WP_009535308_1] and gcvH [WP_009535309_1] and gcvT [WP_009535310_1]

6. Methylenetetrahydrofolate dehydrogenase (NADP) (MTHFD), EC 1.5.1.5
   5,10-Methylenetetrahydrofolate + NADP+ <=> 5,10-Methenyltetrahydrofolate + NADPH  (cytosol)
   Genes: HMPREF9625_RS07135 [WP_009534029_1]

7. Tetrahydrofolate aminomethyltransferase (THFAT), EC 2.1.2.10
   H2O + 5,10-Methenyltetrahydrofolate => 5-Formyltetrahydrofolate + H+  (cytosol)
   Genes: HMPREF9625_RS07380 [WP_009534071_1]

8. 5 formethyltetrahydrofolate cyclo ligase (FTHFCL), EC 6.3.3.2
   5-Formyltetrahydrofolate + ATP => ADP + 5,10-Methenyltetrahydrofolate + Phosphate  (cytosol)
   Genes: HMPREF9625_RS06485 [WP_009533902_1]

9. 5,10-methylenetetrahydrofolate reductase (NADH) (MTHFR2), EC 1.5.1.20
   2 H+ + 5,10-Methylenetetrahydrofolate + NADH => 5-Methyltetrahydrofolate + NAD+  (cytosol)
   Genes: metF [WP_009534442_1]

10. 5,10-methylenetetrahydrofolate reductase (NADH) (MTHFR2_1), EC 1.5.1.20
   H+ + 5,10-Methylenetetrahydrofolate + NADH => 5-Methyltetrahydrofolate + NAD+  (cytosol)
   Genes: metF [WP_009534442_1]

11. 5 10 methylenetetrahydrofolatereductase  NADPH (MTHFR3), EC 1.5.1.20
   2 H+ + 5,10-Methylenetetrahydrofolate + NADPH => 5-Methyltetrahydrofolate + NADP+  (cytosol)
   Genes: metF [WP_009534442_1]